Organism: Arboricoccus pini. Proteins placed by automatic annotation (unreviewed entries).

Sub-pathway: protein N(6)-(lipoyl)lysine from octanoyl-[acyl-carrier-protein]
Step 1 of 2: lipoyl(octanoyl) transferase (EC 2.3.1.181). Genes: lipB (SAMN07250955_104102, A0A212QXW2)
  octanoyl-[ACP] + L-lysyl-[protein] = N(6)-octanoyl-L-lysyl-[protein] + holo-[ACP] + H(+) [RHEA:17665]
Step 2 of 2: lipoyl synthase (EC 2.8.1.8). Genes: lipA (SAMN07250955_102119, A0A212QNW1)
  [[Fe-S] cluster scaffold protein carrying a second [4Fe-4S](2+) cluster] + N(6)-octanoyl-L-lysyl-[protein] + 2 oxidized [2Fe-2S]-[ferredoxin] + 2 S-adenosyl-L-methionine + 4 H(+) = [[Fe-S] cluster scaffold protein] + N(6)-[(R)-dihydrolipoyl]-L-lysyl-[protein] + 4 Fe(3+) + 2 hydrogen sulfide + 2 5'-deoxyadenosine + 2 L-methionine + 2 reduced [2Fe-2S]-[ferredoxin] [RHEA:16585]

Pathway: protein lipoylation via endogenous pathway (protein modification) in Arboricoccus pini.
